A KEGG organism pathway
Organism: Bordetella sp. H567 (Prokaryotes > Bacteria > Betaproteobacteria > Bordetella)
Derived from the reference map by orthology, which does not show that the pathway is active here.

## Reaction sequence 1 (genes listed for only part of it)
Step 1: GTP => 2,5-Diamino-6-(5-phospho-D-ribosylamino)pyrimidin-4(3H)-one. GTP + 4 H2O <=> Formate + 2,5-Diamino-6-(5-phospho-D-ribosylamino)pyrimidin-4(3H)-one + 2 Orthophosphate (R00425, EC 3.5.4.25). Catalysed by 3,4-dihydroxy 2-butanone 4-phosphate synthase / GTP cyclohydrolase II: AKI39_02570.
Step 2: 2,5-Diamino-6-(5-phospho-D-ribosylamino)pyrimidin-4(3H)-one => 5-Amino-6-(5'-phosphoribosylamino)uracil. 2,5-Diamino-6-(5-phospho-D-ribosylamino)pyrimidin-4(3H)-one + H2O <=> 5-Amino-6-(5'-phosphoribosylamino)uracil + Ammonia (R03459, EC 3.5.4.26). Catalysed by diaminohydroxyphosphoribosylaminopyrimidine deaminase / 5-amino-6-(5-phosphoribosylamino)uracil reductase: AKI39_03025.
Step 3: 5-Amino-6-(5'-phosphoribosylamino)uracil => 5-Amino-6-(5'-phospho-D-ribitylamino)uracil. 5-Amino-6-(5'-phospho-D-ribitylamino)uracil + NADP+ <=> 5-Amino-6-(5'-phosphoribosylamino)uracil + NADPH + H+ (R03458, EC 1.1.1.193). Catalysed by diaminohydroxyphosphoribosylaminopyrimidine deaminase / 5-amino-6-(5-phosphoribosylamino)uracil reductase: AKI39_03025.
Step 4: 5-Amino-6-(5'-phospho-D-ribitylamino)uracil => 5-Amino-6-(1-D-ribitylamino)uracil. Reaction R07280. No gene is listed for this step.
Step 5: New starting compound: D-Ribulose 5-phosphate => L-3,4-Dihydroxybutan-2-one 4-phosphate. D-Ribulose 5-phosphate <=> L-3,4-Dihydroxybutan-2-one 4-phosphate + Formate (R07281, EC 4.1.99.12). Catalysed by 3,4-dihydroxy 2-butanone 4-phosphate synthase: AKI39_00915; 3,4-dihydroxy 2-butanone 4-phosphate synthase / GTP cyclohydrolase II: AKI39_02570.
Step 6: 5-Amino-6-(1-D-ribitylamino)uracil + L-3,4-Dihydroxybutan-2-one 4-phosphate => 6,7-Dimethyl-8-(D-ribityl)lumazine. 5-Amino-6-(1-D-ribitylamino)uracil + L-3,4-Dihydroxybutan-2-one 4-phosphate <=> 6,7-Dimethyl-8-(D-ribityl)lumazine + 2 H2O + Orthophosphate (R04457, EC 2.5.1.78). Catalysed by 6,7-dimethyl-8-ribityllumazine synthase: AKI39_02575.
Step 7: 6,7-Dimethyl-8-(D-ribityl)lumazine => Riboflavin. 2 6,7-Dimethyl-8-(D-ribityl)lumazine <=> Riboflavin + 5-Amino-6-(1-D-ribitylamino)uracil (R00066, EC 2.5.1.9). Catalysed by riboflavin synthase: AKI39_03030.
Step 8: Riboflavin => FMN. ATP + Riboflavin <=> ADP + FMN (R00549, EC 2.7.1.26). Catalysed by riboflavin kinase / FMN adenylyltransferase: AKI39_15500.
Step 9: FMN => FAD. ATP + FMN <=> Diphosphate + FAD (R00161, EC 2.7.7.2). Catalysed by riboflavin kinase / FMN adenylyltransferase: AKI39_15500.

## Further reactions
* Dimethylallyl phosphate + Reduced FMN => Prenylated FMNH2. Dimethylallyl phosphate + Reduced FMN <=> Prenylated FMNH2 + Orthophosphate (R11225, EC 2.5.1.129). Catalysed by flavin prenyltransferase: AKI39_22710.
* Dimethylallyl diphosphate => Dimethylallyl phosphate. Dimethylallyl diphosphate + H2O <=> Dimethylallyl phosphate + Orthophosphate (R12896, EC 3.6.1.-). Catalysed by ADP-ribose diphosphatase: AKI39_08340.

## Compounds on the reference map, across all species
FAD; GTP; FMN; D-Ribulose 5-phosphate; Dimethylallyl diphosphate; Riboflavin; Ribitol; Reduced riboflavin; 5-Amino-6-(5'-phosphoribosylamino)uracil; 2,5-Diamino-6-(5-phospho-D-ribosylamino)pyrimidin-4(3H)-one; FADH2; Prenol; Lumichrome; Reduced FMN; Dimethylbenzimidazole; 6,7-Dimethyl-8-(D-ribityl)lumazine; 5-Amino-6-(5'-phospho-D-ribitylamino)uracil; 5-Amino-6-(1-D-ribitylamino)uracil; 7-Hydroxy-6-methyl-8-ribityllumazine; L-3,4-Dihydroxybutan-2-one 4-phosphate; 2-Amino-5-formylamino-6-(5-phospho-D-ribosylamino)pyrimidin-4(3H)-one; 2,5-Diamino-6-(5-phospho-D-ribitylamino)pyrimidin-4(3H)-one; Dimethylallyl phosphate; Prenylated FMNH2

The pathway described above: Riboflavin metabolism - Bordetella sp. H567
KEGG pathway boh00740
Class: Metabolism > Metabolism of cofactors and vitamins

## Related pathways
* Pentose phosphate pathway; Pentose and glucuronate interconversions; Purine metabolism; Porphyrin metabolism; Terpenoid backbone biosynthesis
